Protein glycosylation in Desulfosarcina widdelii

Class: Protein modification. Proteins placed by automatic annotation (unreviewed entries).

Other members. Genes: DSCW_11490 (A0A5K7YVE0), DSCW_11540 (A0A5K7ZBL5)
